# Biotin metabolism - Mixta gaviniae
KEGG pathway pgz00780
Organism: Mixta gaviniae (Prokaryotes > Bacteria > Enterobacteria > Mixta)
The steps and any description are KEGG's general ones. This genome's genes are matched to them by orthology.
Class: Metabolism > Metabolism of cofactors and vitamins

Biotin (vitamin H or vitamin B7) is the essential cofactor of biotin-dependent carboxylases, such as pyruvate carboxylase and acetyl-CoA carboxylase. Mammals cannot synthesize biotin, while in bacteria, fungi, and plants it is synthesized from pimelate thioester through different pathways. In E. coli and many organisms, pimelate thioester is derived from malonyl-ACP. The pathway starts with the methylation to malonyl-ACP methyl ester, followed by the fatty acid chain elongation cycle to form pimeloyl-ACP methyl ester, which is then demethylated to form pimeloyl-ACP. Pimeloyl-ACP is converted to biotin through the final four steps in the biotin bicyclic ring assembly, which are conserved among biotin-producing organisms. In B. subtilis, biotin is derived from pimeloyl-ACP formed by oxidative cleavage of long-chain acyl-ACPs. Some bacteria synthesize biotin from pimeloyl-CoA derived from pimelate. Biotin is covalently attached to biotin-dependent carboxylase by biotin protein ligase, also known as holocarboxylase synthase in mammals, to form an active holocarboxylase. After degradation of the biotinylated carboxylase into biocytin, it is further degraded by biotinidase to release free biotin, which is recycled in holocarboxylase synthesis. Biotin is catabolized by beta-oxidation of the valeric acid side chain or oxidation of sulfur in the heterocyclic ring.

Pimeloyl-ACP biosynthesis, BioC-BioH pathway, malonyl-ACP => pimeloyl-ACP (module M00572, complete in this genome):
(1) Malonyl-[acyl-carrier protein] => Malonyl-[acp] methyl ester. S-Adenosyl-L-methionine + Malonyl-[acyl-carrier protein] <=> S-Adenosyl-L-homocysteine + Malonyl-[acp] methyl ester (R09543, EC 2.1.1.197). Catalysed by malonyl-CoA O-methyltransferase: bioC (C2E15_06945).
(2) Malonyl-[acp] methyl ester => 3-Ketoglutaryl-[acp] methyl ester. Malonyl-[acp] methyl ester + Malonyl-[acyl-carrier protein] <=> 3-Ketoglutaryl-[acp] methyl ester + CO2 + Acyl-carrier protein (R10115, EC 2.3.1.179, 2.3.1.41). Catalysed by 3-oxoacyl-[acyl-carrier-protein] synthase I: C2E15_14680; 3-oxoacyl-[acyl-carrier-protein] synthase II: C2E15_08325.
(3) 3-Ketoglutaryl-[acp] methyl ester => 3-Hydroxyglutaryl-[acp] methyl ester. 3-Ketoglutaryl-[acp] methyl ester + NADPH + H+ <=> 3-Hydroxyglutaryl-[acp] methyl ester + NADP+ (R10116, EC 1.1.1.100). Catalysed by 3-oxoacyl-[acyl-carrier protein] reductase: C2E15_08315.
(4) 3-Hydroxyglutaryl-[acp] methyl ester => Enoylglutaryl-[acp] methyl ester. 3-Hydroxyglutaryl-[acp] methyl ester <=> Enoylglutaryl-[acp] methyl ester + H2O (R10117, EC 4.2.1.59). Catalysed by 3-hydroxyacyl-[acyl-carrier-protein] dehydratase: fabZ (C2E15_04795).
(5) Enoylglutaryl-[acp] methyl ester => Glutaryl-[acp] methyl ester. Enoylglutaryl-[acp] methyl ester + NADPH + H+ <=> Glutaryl-[acp] methyl ester + NADP+ (R10118, EC 1.3.1.10). Catalysed by enoyl-[acyl-carrier protein] reductase I: C2E15_11115.
(6) Glutaryl-[acp] methyl ester => 3-Ketopimeloyl-[acp] methyl ester. Glutaryl-[acp] methyl ester + Malonyl-[acyl-carrier protein] <=> 3-Ketopimeloyl-[acp] methyl ester + CO2 + Acyl-carrier protein (R10119, EC 2.3.1.179, 2.3.1.41). Catalysed by 3-oxoacyl-[acyl-carrier-protein] synthase I: C2E15_14680; 3-oxoacyl-[acyl-carrier-protein] synthase II: C2E15_08325.
(7) 3-Ketopimeloyl-[acp] methyl ester => 3-Hydroxypimeloyl-[acp] methyl ester. 3-Ketopimeloyl-[acp] methyl ester + NADPH + H+ <=> 3-Hydroxypimeloyl-[acp] methyl ester + NADP+ (R10120, EC 1.1.1.100). Catalysed by 3-oxoacyl-[acyl-carrier protein] reductase: C2E15_08315.
(8) 3-Hydroxypimeloyl-[acp] methyl ester => Enoylpimeloyl-[acp] methyl ester. 3-Hydroxypimeloyl-[acp] methyl ester <=> Enoylpimeloyl-[acp] methyl ester + H2O (R10121, EC 4.2.1.59). Catalysed by 3-hydroxyacyl-[acyl-carrier-protein] dehydratase: fabZ.
(9) Enoylpimeloyl-[acp] methyl ester => Pimeloyl-[acyl-carrier protein] methyl ester. Enoylpimeloyl-[acp] methyl ester + NADPH + H+ <=> Pimeloyl-[acyl-carrier protein] methyl ester + NADP+ (R10122, EC 1.3.1.10). Catalysed by enoyl-[acyl-carrier protein] reductase I: C2E15_11115.
(10) Pimeloyl-[acyl-carrier protein] methyl ester => Pimeloyl-[acyl-carrier protein]. Pimeloyl-[acyl-carrier protein] methyl ester + H2O <=> Pimeloyl-[acyl-carrier protein] + Methanol (R09725, EC 3.1.1.85). Catalysed by pimeloyl-[acyl-carrier protein] methyl ester esterase: bioH (C2E15_01710).

Biotin biosynthesis, pimeloyl-ACP/CoA => biotin (module M00123, complete in this genome):
(1) Pimeloyl-[acyl-carrier protein] => 8-Amino-7-oxononanoate. Pimeloyl-[acyl-carrier protein] + L-Alanine <=> 8-Amino-7-oxononanoate + Acyl-carrier protein + CO2 (R10124, EC 2.3.1.47). Catalysed by 8-amino-7-oxononanoate synthase: bioF (C2E15_06940).
(2) New starting compound: Pimeloyl-CoA => 8-Amino-7-oxononanoate. Pimeloyl-CoA + L-Alanine <=> 8-Amino-7-oxononanoate + CoA + CO2 (R03210, EC 2.3.1.47). Catalysed by 8-amino-7-oxononanoate synthase: bioF.
(3) 8-Amino-7-oxononanoate => 7,8-Diaminononanoate. S-Adenosyl-L-methionine + 8-Amino-7-oxononanoate <=> S-Adenosyl-4-methylthio-2-oxobutanoate + 7,8-Diaminononanoate (R03231, EC 2.6.1.62). Catalysed by adenosylmethionine---8-amino-7-oxononanoate aminotransferase: C2E15_06930.
(4) 7,8-Diaminononanoate => Dethiobiotin. ATP + 7,8-Diaminononanoate + CO2 <=> ADP + Orthophosphate + Dethiobiotin (R03182, EC 6.3.3.3). Catalysed by dethiobiotin synthetase: bioD (C2E15_06950), C2E15_10150.
(5) Dethiobiotin => Biotin. Dethiobiotin + Sulfur donor + 2 S-Adenosyl-L-methionine + 2 e- + 2 H+ <=> Biotin + 2 L-Methionine + 2 5'-Deoxyadenosine (R01078, EC 2.8.1.6). Catalysed by biotin synthase: C2E15_06935.

Further reactions:
  8-Amino-7-(carboxyamino)nonanoate => Dethiobiotin. 8-Amino-7-(carboxyamino)nonanoate + ATP <=> Dethiobiotin + ADP + Orthophosphate (R12934, EC 6.3.3.3). Catalysed by dethiobiotin synthetase: bioD, C2E15_10150.
  Biotin => Biotinyl-5'-AMP. ATP + Biotin <=> Diphosphate + Biotinyl-5'-AMP (R01074, EC 6.3.4.15). Catalysed by BirA family transcriptional regulator, biotin operon repressor / biotin---[acetyl-CoA-carboxylase] ligase: C2E15_20015.
  Biotinyl-5'-AMP => Holo-[carboxylase]. Biotinyl-5'-AMP + Apo-[carboxylase] <=> AMP + Holo-[carboxylase] (R05145, EC 6.3.4.15). Catalysed by BirA family transcriptional regulator, biotin operon repressor / biotin---[acetyl-CoA-carboxylase] ligase: C2E15_20015.
  Biotin sulfoxide => Biotin. Biotin sulfoxide + NADPH + H+ <=> Biotin + NADP+ + H2O (R10127, EC 1.-.-.-). Catalysed by biotin/methionine sulfoxide reductase: C2E15_17100.

Compounds on the reference map, across all species:
L-Lysine; Urea; Biotin; 7,8-Diaminononanoate; Pimeloyl-CoA; 8-Amino-7-oxononanoate; Malonyl-[acyl-carrier protein]; Biotinyl-CoA; Dethiobiotin; Pimelate; Biocytin; Biotinyl-5'-AMP; Holo-[carboxylase]; Malonyl-[acp] methyl ester; Pimeloyl-[acyl-carrier protein]; Pimeloyl-[acyl-carrier protein] methyl ester; 3-Ketoglutaryl-[acp] methyl ester; 3-Hydroxyglutaryl-[acp] methyl ester; Enoylglutaryl-[acp] methyl ester; Glutaryl-[acp] methyl ester; 3-Ketopimeloyl-[acp] methyl ester; 3-Hydroxypimeloyl-[acp] methyl ester; Enoylpimeloyl-[acp] methyl ester; Bisnorbiotin; Tetranorbiotin; Biotin sulfoxide; Biotin sulfone; Long-chain acyl-[acyl-carrier protein]; 8-Amino-7-(carboxyamino)nonanoate

Modules complete in this genome:
  Biotin biosynthesis, pimeloyl-ACP/CoA => biotin (M00123)
  Pimeloyl-ACP biosynthesis, BioC-BioH pathway, malonyl-ACP => pimeloyl-ACP (M00572)

Related pathways:
  Fatty acid biosynthesis; Lysine degradation
